External stimuli response > gravity > sensing and signalling
Utricularia gibba, MapMan bin assignment (PLAZA 5.0)

Identifier: 26.3.1
Parent bin: External stimuli response > gravity
Child terms with annotated genes: External stimuli response > gravity > sensing and signalling > ubiquitin protein ligase (SGR9) (1); External stimuli response > gravity > sensing and signalling > signalling protein factor (LAZY) (1); External stimuli response > gravity > sensing and signalling > regulatory protein factor (RLD) (2); External stimuli response > gravity > sensing and signalling > transcription factor (SHR) (3); External stimuli response > gravity > sensing and signalling > ubiquitin protein ligase (WAV3) (3); External stimuli response > gravity > sensing and signalling > signalling protein factor (ARG1) (3)

External stimuli response > gravity > sensing and signalling > ubiquitin protein ligase (SGR9) (1):
unitig_0.g695

External stimuli response > gravity > sensing and signalling > signalling protein factor (LAZY) (1):
- unitig_749.g13313

External stimuli response > gravity > sensing and signalling > regulatory protein factor (RLD) (2):
- unitig_749.g13919
- unitig_26.g9901

External stimuli response > gravity > sensing and signalling > transcription factor (SHR) (3):
unitig_0.g504, unitig_578.g16253, unitig_62.g23425

External stimuli response > gravity > sensing and signalling > ubiquitin protein ligase (WAV3) (3):
unitig_0.g483, unitig_744.g24112, unitig_899.g15004

External stimuli response > gravity > sensing and signalling > signalling protein factor (ARG1) (3):
unitig_22.g6561, unitig_22.g6928, unitig_8.g3252
